Coenzyme A biosynthesis in Aurantiacibacter luteus

Class: Cofactor biosynthesis. Proteins placed by automatic annotation (unreviewed entries).

Sub-pathway: CoA from (R)-pantothenate
Step 1 of 5: pantothenate kinase (EC 2.7.1.33). Genes: coaX (AAW00_03215, A0A0G9N1N4)
  (R)-pantothenate + ATP = (R)-4'-phosphopantothenate + ADP + H(+) [RHEA:16373]
Step 3 of 5: phosphopantothenoylcysteine decarboxylase (EC 4.1.1.36); phosphopantothenate--cysteine ligase (CTP) (EC 6.3.2.5). Genes: coaBC (AAW00_06885, A0A0G9MTC7)
  N-[(R)-4-phosphopantothenoyl]-L-cysteine + H(+) = (R)-4'-phosphopantetheine + CO2 [RHEA:16793]
  (R)-4'-phosphopantothenate + L-cysteine + CTP = N-[(R)-4-phosphopantothenoyl]-L-cysteine + CMP + diphosphate + H(+) [RHEA:19397]
Step 4 of 5: pantetheine-phosphate adenylyltransferase (EC 2.7.7.3). Genes: coaD (AAW00_04190, A0A0G9MXZ0)
  (R)-4'-phosphopantetheine + ATP + H(+) = 3'-dephospho-CoA + diphosphate [RHEA:19801]
Step 5 of 5: dephospho-CoA kinase (EC 2.7.1.24). Genes: coaE (AAW00_08720, A0A0G9MYG7)
  3'-dephospho-CoA + ATP = ADP + CoA + H(+) [RHEA:18245]
